Ectoine biosynthesis in Croceibacterium xixiisoli

Class: Amine and polyamine biosynthesis. Proteins placed by automatic annotation (unreviewed entries).

Sub-pathway: L-ectoine from L-aspartate 4-semialdehyde
Step 1 of 3: diaminobutyrate--2-oxoglutarate transaminase (EC 2.6.1.76). Genes: ectB (GRI97_11775, A0A6I4TYE6)
  L-2,4-diaminobutanoate + 2-oxoglutarate = L-aspartate 4-semialdehyde + L-glutamate [RHEA:11160]
Step 2 of 3: diaminobutyrate acetyltransferase (EC 2.3.1.178). Genes: ectA (GRI97_11780, A0A6I4TWT6)
  L-2,4-diaminobutanoate + acetyl-CoA = (2S)-4-acetamido-2-aminobutanoate + CoA + H(+) [RHEA:16901]
Step 3 of 3: ectoine synthase (EC 4.2.1.108). Genes: ectC (GRI97_11770, A0A6I4TY08)
  (2S)-4-acetamido-2-aminobutanoate = L-ectoine + H2O [RHEA:17281]
